Pathway: Carbapenem biosynthesis - Dehalogenimonas lykanthroporepellens
KEGG pathway dly00332
Organism: Dehalogenimonas lykanthroporepellens (Prokaryotes > Bacteria > Chloroflexota > Dehalogenimonas)
Genes are placed on KEGG's reference pathway by orthology. The organism may not use every step.
Class: Metabolism > Biosynthesis of other secondary metabolites

Carbapenems are broad-spectrum beta-lactam antibiotics, which are often considered as the antibiotics of last resort. A naturally occurring carbapenem, thienamycin, was first discovered in Streptomyces cattleya. This diagram shows how a simple carbapenem, carbapenem-3-carboxylate, is synthesized from malonyl-CoA and pyrroline-5-carboxylate. For structurally complex carbapenems, such as thienamycin, olivanic acid, epi-thienamycin and carbapenems of the OA-6129 group, uncertainty remains about the mechanism and timing for the inversion of the C-5 carbapenam bridgehead, the desaturation of the C-2/C-3 bond and the attachment of the C-2 and C-6 side chains.

Reactions
* L-Glutamate => L-Glutamyl 5-phosphate. ATP + L-Glutamate <=> ADP + L-Glutamyl 5-phosphate (R00239, EC 2.7.2.11). Catalysed by glutamate 5-kinase: Dehly_0308.
* L-Glutamyl 5-phosphate => L-Glutamate 5-semialdehyde. L-Glutamate 5-semialdehyde + Orthophosphate + NADP+ <=> L-Glutamyl 5-phosphate + NADPH + H+ (R03313, EC 1.2.1.41). Catalysed by glutamate-5-semialdehyde dehydrogenase: Dehly_0299.
